# Methane metabolism - Streptomyces hygroscopicus subsp. jinggangensis TL01
KEGG pathway sho00680
Organism: Streptomyces hygroscopicus subsp. jinggangensis TL01 (Prokaryotes > Bacteria > Actinomycetota > Streptomyces)
Derived from the reference map by orthology, which does not show that the pathway is active here.
Class: Metabolism > Energy metabolism

Methane is metabolized principally by methanotrophs and methanogens in the global carbon cycle. Methanotrophs consume methane as the only source of carbon, while methanogens produce methane as a metabolic byproduct. Methylotrophs, which are microorganisms that can obtain energy for growth by oxidizing one-carbon compounds, such as methanol and methane, are situated between methanotrophs and methanogens. Methanogens can obtain energy for growth by converting a limited number of substrates to methane under anaerobic conditions. Three types of methanogenic pathways are known: CO2 to methane, methanol to methane, and acetate to methane. Methanogens use 2-mercaptoethanesulfonate (CoM; coenzyme M) as the terminal methyl carrier in methanogenesis and have four enzymes for CoM biosynthesis. Coenzyme B-Coenzyme M heterodisulfide reductase (Hdr), requiring for the final reaction steps of methanogenic pathway, is divided into two types: cytoplasmic HdrABC in most methanogens and membrane-bound HdrED in Methanosarcina species. In methanotrophs and methyltrophs methane is oxidized to form formaldehyde, which is at the diverging point for further oxidation to CO2 for energy source and assimilation for biosynthesis. There are three pathways that convert formaldehyde to C2 or C3 compounds: serine pathway, ribulose monophosphate pathway, and xylulose monophosphate pathway. The first two pathways are found in prokaryotes and the third is found in yeast. As a special case of methylotrophs, various amines can be used as carbon sources in trimethylamine metabolism.

## Formaldehyde assimilation, ribulose monophosphate pathway (module M00345, partly present)
Step 1: D-Ribulose 5-phosphate + Formaldehyde => D-arabino-Hex-3-ulose 6-phosphate. Reaction R05338. No gene is listed for this step.
Step 2: D-arabino-Hex-3-ulose 6-phosphate => D-Fructose 6-phosphate. Reaction R05339. No gene is listed for this step.
Step 3: D-Fructose 6-phosphate => D-Fructose 1,6-bisphosphate. ATP + D-Fructose 6-phosphate <=> ADP + D-Fructose 1,6-bisphosphate (R00756, EC 2.7.1.11). Catalysed by ATP-dependent phosphofructokinase / diphosphate-dependent phosphofructokinase: SHJGH_2417, SHJGH_3367, SHJGH_6262.
Step 4: D-Fructose 1,6-bisphosphate <=> D-Glyceraldehyde 3-phosphate. D-Fructose 1,6-bisphosphate <=> Glycerone phosphate + D-Glyceraldehyde 3-phosphate (R01068, EC 4.1.2.13). Catalysed by fructose-bisphosphate aldolase, class II: SHJGH_2271, SHJGH_5149.

## Further reactions
- Glycine => L-Serine. 5,10-Methylenetetrahydrofolate + Glycine + H2O <=> Tetrahydrofolate + L-Serine (R00945, EC 2.1.2.1). Catalysed by glycine hydroxymethyltransferase: SHJGH_1608, SHJGH_5728, SHJGH_6206, SHJGH_6319.
- 2-Phospho-D-glycerate <=> Phosphoenolpyruvate. 2-Phospho-D-glycerate <=> Phosphoenolpyruvate + H2O (R00658, EC 4.2.1.11). Catalysed by enolase 1/2/3: SHJGH_4327.
- Phosphoenolpyruvate => Oxaloacetate. Orthophosphate + Oxaloacetate <=> H2O + Phosphoenolpyruvate + CO2 (R00345, EC 4.1.1.31). Catalysed by phosphoenolpyruvate carboxylase: SHJGH_4361.
- Oxaloacetate => (S)-Malate. (S)-Malate + NAD+ <=> Oxaloacetate + NADH + H+ (R00342, EC 1.1.1.37). Catalysed by malate dehydrogenase: SHJGH_5712.
- (2R)-3-Sulfolactate => 3-Sulfopyruvate. (2R)-3-Sulfolactate + NAD+ <=> 3-Sulfopyruvate + NADH + H+ (R07136, EC 1.1.1.37). Catalysed by malate dehydrogenase: SHJGH_5712.
- D-Fructose 1,6-bisphosphate => D-Fructose 6-phosphate. D-Fructose 1,6-bisphosphate + H2O <=> D-Fructose 6-phosphate + Orthophosphate (R00762, EC 3.1.3.11). Catalysed by fructose-1,6-bisphosphatase II: SHJGH_5906.
- L-Serine => 5,10-Methylenetetrahydromethanopterin. L-Serine + 5,6,7,8-Tetrahydromethanopterin <=> 5,10-Methylenetetrahydromethanopterin + Glycine + H2O (R09099, EC 2.1.2.1). Catalysed by glycine hydroxymethyltransferase: SHJGH_1608, SHJGH_5728, SHJGH_6206, SHJGH_6319.
- Formate => CO2. Formate + NAD+ <=> H+ + CO2 + NADH (R00519, EC 1.17.1.9). Catalysed by formate dehydrogenase major subunit: SHJGH_1779, SHJGH_1780; formate dehydrogenase iron-sulfur subunit: SHJGH_1775; formate dehydrogenase subunit gamma: SHJGH_0189, SHJGH_2891.
- Formaldehyde => Formate. Formaldehyde + NAD+ + H2O <=> Formate + NADH + H+ (R00604, EC 1.2.1.46). Catalysed by glutathione-independent formaldehyde dehydrogenase: SHJGH_2510, SHJGH_4834.
- Formaldehyde => Formate + Methanol. 2 Formaldehyde + H2O <=> Formate + Methanol (R00614, EC 1.2.98.1). Catalysed by formaldehyde dismutase / methanol dehydrogenase: SHJGH_2211.
- S-(Hydroxymethyl)glutathione => S-Formylglutathione. S-(Hydroxymethyl)glutathione + NAD+ <=> S-Formylglutathione + NADH + H+ (R06983, EC 1.1.1.284). Catalysed by S-(hydroxymethyl)glutathione dehydrogenase / alcohol dehydrogenase: SHJGH_2918.
- Methylamine => N-Methyl-L-glutamate. Methylamine + L-Glutamate <=> Ammonia + N-Methyl-L-glutamate (R01586, EC 2.1.1.21). Catalysed by methylamine---glutamate N-methyltransferase subunit C: SHJGH_1430.

## Compounds on the reference map, across all species
CO2; Pyruvate; Acetyl-CoA; Acetate; Oxaloacetate; Glycine; Glyoxylate; Formate; L-Serine; Formaldehyde; Phosphoenolpyruvate; L-Tyrosine; D-Fructose 6-phosphate; Tetrahydrofolate; Glycerone phosphate; D-Glyceraldehyde 3-phosphate; Methanol; 5,10-Methylenetetrahydrofolate; (S)-Malate; Hydroxypyruvate; Glycerone; 3-Phospho-D-glycerate; D-Ribulose 5-phosphate; Methylamine; Acetyl phosphate; D-Xylulose 5-phosphate; CO; D-Glycerate; 2-Oxoadipate; D-Fructose 1,6-bisphosphate; Tyramine; Dimethylamine; Trimethylamine; Sulfoacetaldehyde; 2-Phospho-D-glycerate; Methanofuran; Coenzyme F420; Formylmethanofuran; O-Phospho-L-serine; S-Formylglutathione; N-Methyl-L-glutamate; Reduced coenzyme F420; Trimethylamine N-oxide; 5,6,7,8-Tetrahydromethanopterin; 5-Formyl-5,6,7,8-tetrahydromethanopterin; Methane; 3-Phosphonooxypyruvate; Coenzyme M; 2-(Methylthio)ethanesulfonate; 5,10-Methenyltetrahydromethanopterin; L-Malyl-CoA; 5,10-Methylenetetrahydromethanopterin; 5-Methyl-5,6,7,8-tetrahydromethanopterin; Coenzyme B; 5-Amino-6-(1-D-ribitylamino)uracil; Coenzyme M 7-mercaptoheptanoylthreonine-phosphate heterodisulfide; 3-Sulfopyruvate; D-arabino-Hex-3-ulose 6-phosphate; (2R)-O-Phospho-3-sulfolactate; (2R)-3-Sulfolactate; S-(Hydroxymethyl)glutathione; (R)-(Homo)2-citrate; 2-Oxopimelate; 2-Oxosuberate; 7-Oxoheptanoic acid; 7-Mercaptoheptanoic acid; 7-Mercaptoheptanoylthreonine; (-)-threo-Iso(homo)2-citrate; (R)-(Homo)3-citrate; (-)-threo-Iso(homo)3-citrate; 5-Methyl-H4SPT; Tetrahydrosarcinapterin; Coenzyme F420-3; Coenzyme F420-1; Coenzyme F420-0; 7,8-Didemethyl-8-hydroxy-5-deazariboflavin; (2S)-Lactyl-2-diphospho-5'-guanosine; (2S)-2-Phospholactate; cis-(Homo)2-aconitate; cis-(Homo)3-aconitate; gamma-Glutamyltyramine; (5-Formylfuran-3-yl)methyl phosphate; [5-(Aminomethyl)furan-3-yl]methyl phosphate; [5-(Aminomethyl)furan-3-yl]methyl diphosphate; (4-{4-[2-(gamma-L-Glutamylamino)ethyl]phenoxymethyl}furan-2-yl)methanamine; 5-Amino-5-(4-hydroxybenzyl)-6-(D-ribitylimino)-5,6-dihydrouracil; Dehydro coenzyme F420-0; Enolpyruvoyl-2-diphospho-5'-guanosine

## Modules complete in this genome
- Serine biosynthesis, glycerate-3P => serine (M00020)

## Related pathways
- Glycolysis / Gluconeogenesis; Pentose phosphate pathway; Glycine, serine and threonine metabolism; Lysine biosynthesis; Glyoxylate and dicarboxylate metabolism; Other carbon fixation pathways; Riboflavin metabolism; Folate biosynthesis; Nitrogen metabolism; Sulfur metabolism
